Organism: Zymobacter palmae. Proteins placed by automatic annotation (unreviewed entries).

Sub-pathway: UMP from uracil
Step 1 of 1: uracil phosphoribosyltransferase (EC 2.4.2.9). Genes: upp (ZBT109_0995, A0A348HDR0)
  UMP + diphosphate = 5-phospho-alpha-D-ribose 1-diphosphate + uracil [RHEA:13017]

Pathway: UMP biosynthesis via salvage pathway (pyrimidine metabolism) in Zymobacter palmae.
